A KEGG organism pathway
Organism: Pteropus vampyrus (large flying fox) (Eukaryotes > Animals > Mammals > Chiroptera)
Projected from a reference pathway through KEGG orthologs, so not all of it need apply to this organism.

Interactions and regulation (reference wiring, genes placed by orthology):
  Key: -> activation, -| inhibition, => induced expression, =| repressed expression, --- binding, -+- dissociation, ..> indirect effect, -/- lost interaction, ... state change.
  EGF -> 105306141 [EGFR]; the complex of ERBB2 + 105306141 [EGFR]; the complex of 105306141 [EGFR] + ERBB3
  the complex of ERBB2 + 105306141 [EGFR] -> JAK1/JAK2; SRC; GAB1; PLCG1/PLCG2; SHC1 group (SHC1, SHC2, SHC3, SHC4)
  SRC -> STAT3 (phosphorylation)
  JAK1/JAK2 -> STAT3 (phosphorylation)
  STAT3 --- STAT3
  GAB1 -> PIK3CD group (PIK3CD, PIK3CA, PIK3CB, PIK3R2, PIK3R1, 105297140 [PIK3R1_2_3])
  PIK3CD group -> Phosphatidylinositol-3,4,5-trisphosphate
  Phosphatidylinositol-3,4,5-trisphosphate -> AKT3/AKT1/105300159 [AKT]
  AKT3/AKT1/105300159 [AKT] -> MTOR (phosphorylation)
  AKT3/AKT1/105300159 [AKT] -| BAD; GSK3B; FOXO3 (phosphorylation)
  FOXO3 => BCL2L11
  MTOR -> RPS6KB1/RPS6KB2 (phosphorylation)
  MTOR -| EIF4EBP1 (phosphorylation)
  RPS6KB1/RPS6KB2 -> RPS6
  EIF4EBP1 -| EIF4E/EIF4E1B/EIF4E2
  SHC1 group -> GRB2
  GRB2 -> SOS1/SOS2
  SOS1/SOS2 -> HRAS/KRAS/NRAS
  HRAS/KRAS/NRAS -> BRAF/RAF1/ARAF
  BRAF/RAF1/ARAF -> MAP2K1/MAP2K2 (phosphorylation)
  MAP2K1/MAP2K2 -> MAPK1/MAPK3 (phosphorylation)
  MAPK1/MAPK3 -| BCL2L11 (phosphorylation)
  BCL2L11 -> BAX
  BCL2L11 -| BCL2L1; BCL2
  BCL2L1 -| BAX
  BCL2 -| BAX
  PLCG1/PLCG2 -> Diacylglycerol
  Diacylglycerol -> PRKCA/PRKCG/105308818 [PRKCB]
  PRKCA/PRKCG/105308818 [PRKCB] -> BRAF/RAF1/ARAF (indirect effect)
  105306141 [EGFR] -> JAK1/JAK2; SRC; GAB1; PLCG1/PLCG2; SHC1 group
  the complex of 105306141 [EGFR] + ERBB3 -> JAK1/JAK2; SRC; GAB1; PLCG1/PLCG2; SHC1 group
  TGFA -> 105306141 [EGFR]; the complex of ERBB2 + 105306141 [EGFR]; the complex of 105306141 [EGFR] + ERBB3
  Gefitinib (JP19/USAN/INN) -| 105306141 [EGFR] (missing interaction)
  Erlotinib (INN) -| 105306141 [EGFR] (missing interaction)
  NRG1/NRG2 -> the complex of 105306141 [EGFR] + ERBB3; the complex of ERBB3 + ERBB2
  the complex of ERBB3 + ERBB2 -> JAK1/JAK2; SRC; GAB1; PLCG1/PLCG2; SHC1 group
  PTEN -| Phosphatidylinositol-3,4,5-trisphosphate (missing interaction)
  HGF -> the complex of MET + ERBB3; MET
  MET -> ERBB3 (phosphorylation)
  MET -> JAK1/JAK2; SRC; GAB1; PLCG1/PLCG2; SHC1 group
  the complex of MET + ERBB3 -> JAK1/JAK2; SRC; GAB1; PLCG1/PLCG2; SHC1 group
  IGF1 -> IGF1R
  IGF1R -> JAK1/JAK2; SRC; GAB1; PLCG1/PLCG2; SHC1 group
  VEGFA -> KDR
  KDR -> JAK1/JAK2; SRC; GAB1; PLCG1/PLCG2; SHC1 group
  PDGFA group (PDGFA, PDGFB, PDGFC, PDGFD) -> PDGFRA/PDGFRB
  PDGFRA/PDGFRB -> JAK1/JAK2; SRC; GAB1; PLCG1/PLCG2; SHC1 group
  NF1 -| HRAS/KRAS/NRAS (missing interaction)
  GAS6 -> AXL
  AXL -> JAK1/JAK2; SRC; GAB1; PLCG1/PLCG2; SHC1 group
  IL6 -> IL6R
  IL6R -> JAK1/JAK2; SRC; GAB1; PLCG1/PLCG2; SHC1 group
  FGFR2/FGFR3 -> JAK1/JAK2; SRC; GAB1; PLCG1/PLCG2; SHC1 group

Genes:
  PIK3CD (105307215): phosphatidylinositol 4,5-bisphosphate 3-kinase catalytic subunit delta isoform isoform X1 [K00922; EC 2.7.1.153]
  PIK3CA (105307575): phosphatidylinositol 4,5-bisphosphate 3-kinase catalytic subunit alpha isoform [K00922; EC 2.7.1.153]
  PIK3CB (105308956): phosphatidylinositol 4,5-bisphosphate 3-kinase catalytic subunit beta isoform isoform X2 [K00922; EC 2.7.1.153]
  PTEN (105293112): phosphatidylinositol 3,4,5-trisphosphate 3-phosphatase and dual-specificity protein phosphatase PTEN isoform X2 [K01110; EC 3.1.3.16, 3.1.3.48, 3.1.3.67]
  PLCG1 (105296521): 1-phosphatidylinositol 4,5-bisphosphate phosphodiesterase gamma-1 [K01116; EC 3.1.4.11]
  BAD (105297848): bcl2-associated agonist of cell death [K02158]
  BAX (105301762): apoptosis regulator BAX isoform X1 [K02159]
  BCL2 (105292717): apoptosis regulator Bcl-2 isoform X2 [K02161]
  PIK3R2 (105296605): phosphatidylinositol 3-kinase regulatory subunit beta [K02649]
  105297140: phosphatidylinositol 3-kinase regulatory subunit gamma isoform X1 [K02649]
  PIK3R1 (105299371): phosphatidylinositol 3-kinase regulatory subunit alpha isoform X3 [K02649]
  PRKCA (105297702): protein kinase C alpha type isoform X1 [K02677; EC 2.7.11.13]
  HRAS (105305933): GTPase HRas isoform X1 [K02833]
  RPS6 (105295596): 40S ribosomal protein S6 [K02991]
  GSK3B (105301304): glycogen synthase kinase-3 beta isoform X1 [K03083; EC 2.7.11.26]
  SOS1 (105292949): son of sevenless homolog 1 isoform X1 [K03099]
  SOS2 (105309535): son of sevenless homolog 2 [K03099]
  EIF4E (105289536): eukaryotic translation initiation factor 4E [K03259]
  EIF4E1B (105293632): eukaryotic translation initiation factor 4E type 1B isoform X1 [K03259]
  EIF4E2 (105305994): eukaryotic translation initiation factor 4E type 2 isoform X1 [K03259]
  EGF (105293045): LOW QUALITY PROTEIN: pro-epidermal growth factor [K04357]
  PDGFA (105294593): platelet-derived growth factor subunit A [K04359]
  105306141: epidermal growth factor receptor-like [K04361; EC 2.7.10.1]
  PDGFRA (105293808): platelet-derived growth factor receptor alpha [K04363; EC 2.7.10.1]
  GRB2 (105293353): growth factor receptor-bound protein 2 isoform X1 [K04364]
  BRAF (105291659): serine/threonine-protein kinase B-raf isoform X1 [K04365; EC 2.7.11.1]
  RAF1 (105299021): RAF proto-oncogene serine/threonine-protein kinase isoform X1 [K04366; EC 2.7.11.1]
  MAP2K1 (105309827): dual specificity mitogen-activated protein kinase kinase 1 isoform X1 [K04368; EC 2.7.12.2]
  MAP2K2 (105306744): dual specificity mitogen-activated protein kinase kinase 2 [K04369; EC 2.7.12.2]
  MAPK1 (105289326): mitogen-activated protein kinase 1 isoform X2 [K04371; EC 2.7.11.24]
  MAPK3 (105304566): mitogen-activated protein kinase 3 isoform X1 [K04371; EC 2.7.11.24]
  JAK2 (105303192): tyrosine-protein kinase JAK2 [K04447; EC 2.7.10.2]
  AKT3 (105298702): RAC-gamma serine/threonine-protein kinase isoform X1 [K04456; EC 2.7.11.1]
  105300159: RAC-beta serine/threonine-protein kinase isoform X2 [K04456; EC 2.7.11.1]
  AKT1 (105303899): RAC-alpha serine/threonine-protein kinase [K04456; EC 2.7.11.1]
  BCL2L1 (105305503): bcl-2-like protein 1 isoform X1 [K04570]
  RPS6KB1 (105302100): ribosomal protein S6 kinase beta-1 isoform X1 [K04688; EC 2.7.11.1]
  RPS6KB2 (105306550): ribosomal protein S6 kinase beta-2 isoform X1 [K04688; EC 2.7.11.1]
  STAT3 (105306294): signal transducer and activator of transcription 3 isoform X1 [K04692]
  IL6R (105296452): interleukin-6 receptor subunit alpha [K05055]
  ERBB2 (105307498): receptor tyrosine-protein kinase erbB-2 [K05083; EC 2.7.10.1]
  ERBB3 (105302594): receptor tyrosine-protein kinase erbB-3 [K05084; EC 2.7.10.1]
  IGF1R (105290270): insulin-like growth factor 1 receptor [K05087; EC 2.7.10.1]
  PDGFRB (105299436): platelet-derived growth factor receptor beta isoform X1 [K05089; EC 2.7.10.1]
  FGFR2 (105291441): fibroblast growth factor receptor 2 isoform X1 [K05093; EC 2.7.10.1]
  FGFR3 (105301871): fibroblast growth factor receptor 3 [K05094; EC 2.7.10.1]
  KDR (105293771): vascular endothelial growth factor receptor 2 [K05098; EC 2.7.10.1]
  MET (105300269): hepatocyte growth factor receptor isoform X1 [K05099; EC 2.7.10.1]
  AXL (105307955): tyrosine-protein kinase receptor UFO [K05115; EC 2.7.10.1]
  IL6 (105293152): interleukin-6 isoform X2 [K05405]
  VEGFA (105288488): vascular endothelial growth factor A isoform X1 [K05448]
  PDGFC (105292199): platelet-derived growth factor C isoform X1 [K05450]
  PDGFD (105297442): platelet-derived growth factor D isoform X1 [K05450]
  NRG1 (105299983): pro-neuregulin-1, membrane-bound isoform isoform X1 [K05455]
  NRG2 (105306960): pro-neuregulin-2, membrane-bound isoform isoform X2 [K05456]
  IGF1 (105310714): insulin-like growth factor I isoform X3 [K05459]
  HGF (105295521): hepatocyte growth factor isoform X1 [K05460]
  GAS6 (105305101): growth arrest-specific protein 6 [K05464]
  SRC (105296513): proto-oncogene tyrosine-protein kinase Src [K05704; EC 2.7.10.2]
  PLCG2 (105289863): 1-phosphatidylinositol 4,5-bisphosphate phosphodiesterase gamma-2 [K05859; EC 3.1.4.11]
  SHC1 (105296379): SHC-transforming protein 1 isoform X3 [K06279]
  MTOR (105294429): serine/threonine-protein kinase mTOR [K07203; EC 2.7.11.1]
  EIF4EBP1 (105300185): eukaryotic translation initiation factor 4E-binding protein 1 [K07205]
  KRAS (105294059): GTPase KRas isoform X2 [K07827]
  NRAS (105296550): GTPase NRas isoform X1 [K07828]
  NF1 (105291944): neurofibromin isoform X1 [K08052]
  TGFA (105295757): protransforming growth factor alpha isoform X1 [K08774]
  ARAF (105305459): serine/threonine-protein kinase A-Raf isoform X8 [K08845; EC 2.7.11.1]
  FOXO3 (105295250): forkhead box protein O3 [K09408]
  GAB1 (105291564): GRB2-associated-binding protein 1 isoform X7 [K09593]
  JAK1 (105298360): tyrosine-protein kinase JAK1 isoform X1 [K11217; EC 2.7.10.2]
  BCL2L11 (105303970): bcl-2-like protein 11 isoform X1 [K16341]
  PDGFB (105298078): platelet-derived growth factor subunit B isoform X1 [K17386]
  SHC2 (105302278): SHC-transforming protein 2 [K17447]
  SHC3 (105300265): SHC-transforming protein 3 [K17448]
  SHC4 (105288811): SHC-transforming protein 4 [K17449]
  105308818: protein kinase C beta type [K19662; EC 2.7.11.13]
  PRKCG (105309462): protein kinase C gamma type [K19663; EC 2.7.11.13]

Name of this pathway: EGFR tyrosine kinase inhibitor resistance - Pteropus vampyrus (large flying fox)
KEGG pathway pvp01521
Class: Human Diseases > Drug resistance: antineoplastic

EGFR is a tyrosine kinase that participates in the regulation of cellular homeostasis. EGFR also serves as a stimulus for cancer growth. EGFR gene mutations and protein overexpression, both of which activate down- stream pathways, are associated with cancers, especially lung cancer. Several tyrosine kinase inhibitor (TKI) therapies against EGFR are currently administered and are initially effective in cancer patients who have EGFR mutations or aberrant activation of EGFR. However, the development of TKI resistance is common and results in the recurrence of tumors. Studies over the last decade have identified mechanisms that drive resistance to EGFR TKI treatment. Most outstanding mechanisms are: the secondary EGFR mutation (T790M), activation of alternative pathways (c-Met, HGF, AXL), aberrance of the downstream pathways (K-RAS mutations, loss of PTEN), impairment of the EGFR-TKIs-mediated apoptosis pathway (BCL2-like 11/BIM deletion polymorphism), histologic transformation, etc.

Related pathways:
  MAPK signaling pathway; ErbB signaling pathway; mTOR signaling pathway; PI3K-Akt signaling pathway; Apoptosis; JAK-STAT signaling pathway; Pancreatic cancer; Glioma; Non-small cell lung cancer
